Capsule polysaccharide biosynthesis in Anaerocolumna aminovalerica

Class: Capsule biogenesis. Proteins placed by automatic annotation (unreviewed entries).

Member: protein-tyrosine-phosphatase (EC 3.1.3.48). Genes: SAMN04489757_13014 (A0A1I5HIU7)
  O-phospho-L-tyrosyl-[protein] + H2O = L-tyrosyl-[protein] + phosphate [RHEA:10684]
